Cofactor and Prosthetic Group Biosynthesis in Levilinea saccharolytica KIBI 1
Subsystem of EMBL GEMs Levilinea saccharolytica KIBI 1, a genome-scale metabolic model of Levilinea saccharolytica KIBI 1. It holds 65 reactions and 49 genes.
The model file names no subsystems; reactions are grouped by the subsystem or pathway that their identifiers have in BiGG, VMH, KEGG or MetaCyc, so a group may be only a fragment of its pathway.

1. 5'-deoxyadenosine nuclosidase (5DOAN)
   5'-Deoxyadenosine + H2O → 5'-deoxyribose + Adenine  (cytosol)

2. 4-aminobenzoate synthase (ADCL), EC 4.1.3.38
   4-amino-4-deoxychorismate → 4-Aminobenzoate + H+ + Pyruvate  (cytosol)
   Genes: WP_082142757.1

3. Dihydropteroate synthase (DHPS2), EC 2.5.1.15
   4-Aminobenzoate + 6-hydroxymethyl-dihydropterin pyrophosphate → Dihydropteroate + Diphosphate  (cytosol)
   Genes: WP_062419965.1

4. Dihydrofolate synthase (DHFS), EC 6.3.2.17
   ATP + Dihydropteroate + L-Glutamate → ADP + 7,8-Dihydrofolate + H+ + Phosphate  (cytosol)
   Genes: WP_062419965.1 or WP_082142779.1

5. Dihydrofolate reductase (DHFR), EC 1.5.1.3
   7,8-Dihydrofolate + H+ + NADPH ⇌ NADP+ + 5,6,7,8-Tetrahydrofolate  (cytosol)

6. 1-deoxy-D-xylulose 5-phosphate synthase (DXPS), EC 2.2.1.7
   Glyceraldehyde 3-phosphate + H+ + Pyruvate → CO2 + 1-deoxy-D-xylulose 5-phosphate  (cytosol)

7. 1-deoxy-D-xylulose reductoisomerase (DXPRIi), EC 1.1.1.267
   1-deoxy-D-xylulose 5-phosphate + H+ + NADPH → 2-C-methyl-D-erythritol 4-phosphate + NADP+  (cytosol)

8. 2-C-methyl-D-erythritol 4-phosphate cytidylyltransferase (MEPCT), EC 2.7.7.60
   2-C-methyl-D-erythritol 4-phosphate + CTP + H+ → 4-(cytidine 5'-diphospho)-2-C-methyl-D-erythritol + Diphosphate  (cytosol)

9. 4-(cytidine 5'-diphospho)-2-C-methyl-D-erythritol kinase (CDPMEK), EC 2.7.1.148
   4-(cytidine 5'-diphospho)-2-C-methyl-D-erythritol + ATP → 2-phospho-4-(cytidine 5'-diphospho)-2-C-methyl-D-erythritol + ADP + H+  (cytosol)

10. 2-C-methyl-D-erythritol 2,4-cyclodiphosphate synthase (MECDPS), EC 4.6.1.12
   2-phospho-4-(cytidine 5'-diphospho)-2-C-methyl-D-erythritol → 2-C-methyl-D-erythritol 2,4-cyclodiphosphate + CMP  (cytosol)

11. 2C-methyl-D-erythritol 2,4 cyclodiphosphate dehydratase (MECDPDH2)
   2-C-methyl-D-erythritol 2,4-cyclodiphosphate + NADH → 1-hydroxy-2-methyl-2-(E)-butenyl 4-diphosphate + H2O + NAD+  (cytosol)
   Genes: WP_062417633.1

12. 1-hydroxy-2-methyl-2-(E)-butenyl 4-diphosphate reductase (dmpp) (DMPPS), EC 1.17.1.2
   H+ + 1-hydroxy-2-methyl-2-(E)-butenyl 4-diphosphate + NADH → Dimethylallyl diphosphate + H2O + NAD+  (cytosol)
   Genes: WP_062419894.1

13. Dimethylallyltranstransferase (DMATT), EC 2.5.1.1
   Dimethylallyl diphosphate + Isopentenyl diphosphate → Geranyl diphosphate + Diphosphate  (cytosol)
   Genes: WP_062418164.1 or WP_082142786.1

14. Geranyltranstransferase (GRTT), EC 2.5.1.10
   Geranyl diphosphate + Isopentenyl diphosphate → Farnesyl diphosphate + Diphosphate  (cytosol)
   Genes: WP_062417277.1 or WP_082142786.1

15. Octaprenyl pyrophosphate synthase (OCTDPS), EC 2.5.1.90
   Farnesyl diphosphate + 5 Isopentenyl diphosphate → All-trans-Octaprenyl diphosphate + 5 Diphosphate  (cytosol)
   Genes: WP_082142786.1

16. 1,4-dihydroxy-2-naphthoate octaprenyltransferase (DHNAOT4), EC 2.5.1.74
   1,4-Dihydroxy-2-naphthoate + H+ + All-trans-Octaprenyl diphosphate → 2-Demethylmenaquinol 8 + CO2 + Diphosphate  (cytosol)
   Genes: WP_062419474.1 or WP_075071026.1

17. Undecaprenyl diphosphate synthase (UDCPDPS), EC 2.5.1, 2.5.1.31, 2.5.1.
   Farnesyl diphosphate + 8 Isopentenyl diphosphate → 8 Diphosphate + Undecaprenyl diphosphate  (cytosol)
   Genes: WP_062416769.1

18. Isopentenyl-diphosphate D-isomerase (IPDDI), EC 5.3.3.2
   Isopentenyl diphosphate ⇌ Dimethylallyl diphosphate  (cytosol)
   Genes: WP_062418163.1

19. 1-hydroxy-2-methyl-2-(E)-butenyl 4-diphosphate reductase (ipdp) (IPDPS), EC 1.17.1.2
   H+ + 1-hydroxy-2-methyl-2-(E)-butenyl 4-diphosphate + NADH → H2O + Isopentenyl diphosphate + NAD+  (cytosol)
   Genes: WP_062419894.1

20. Aspartate 1-decarboxylase (ASP1DC), EC 4.1.1.15
   L-Aspartate + H+ → Beta-Alanine + CO2  (cytosol)
   Genes: WP_062417199.1

21. Cyclic pyranopterin monophosphate synthase (CPMPS), EC 4.1.99.18
   GTP + H2O → Cyclic pyranopterin monophosphate + Diphosphate  (cytosol)

22. Molybdopterin synthase (MPTS)
   Cyclic pyranopterin monophosphate + Cu2+ + 2 MoaD Protein with thiocarboxylate → 5 H+ + 2 MoaD Protein with carboxylate + Molybdopterin  (cytosol)

23. Molybdopterin synthase sulfurylase (MPTSS)
   ATP + H+ + MoaD Protein with carboxylate → MoaD Protein with bound AMP + Diphosphate  (cytosol)

24. MoaD sulfuration (nadh, assumed) (MOADSUx)
   IscS with bound sulfur + MoaD Protein with bound AMP + NADH → AMP + IscS sulfur acceptor protein + MoaD Protein with thiocarboxylate + NAD+  (cytosol)

25. ISC Cysteine desulfuration (ICYSDS)
   L-Cysteine + IscS sulfur acceptor protein → L-Alanine + IscS with bound sulfur  (cytosol)
   Genes: WP_075071310.1 or WP_082142787.1

26. Alanine transaminase (ALATA_L2)
   L-Alanine + Pyridoxal 5'-phosphate → Pyridoxamine 5'-phosphate + Pyruvate  (cytosol)
   Genes: WP_062417595.1 or WP_062418080.1

27. Hypothetical enyme (HYPOE), EC 3.1.3.74
   H2O + Pyridoxamine 5'-phosphate → Phosphate + Pyridoxamine  (cytosol)
   Genes: WP_062418652.1

28. Pyridoxamine 5'-phosphate oxidase (PYAM5PO), EC 1.4.3.5
   H2O + O2 + Pyridoxamine 5'-phosphate → Hydrogen peroxide + Ammonium + Pyridoxal 5'-phosphate  (cytosol)

29. D-alanine transaminase (ALATA_D2)
   D-Alanine + Pyridoxal 5'-phosphate → Pyridoxamine 5'-phosphate + Pyruvate  (cytosol)
   Genes: WP_062417595.1 or WP_062418080.1

30. Molybdopterin adenylyltransferase (MPTAT), EC 2.7.7.75
   ATP + H+ + Molybdopterin → Adenylated molybdopterin + Diphosphate  (cytosol)
   Genes: WP_062418485.1

31. Bis-molybdenum cofactor synthase (BMOCOS)
   Molybdenum cofactor + Adenylated molybdopterin → AMP + Bis-molybdenum cofactor + Cu2+  (cytosol)
   Genes: WP_062417913.1 or WP_082142823.1

32. Bis-molybdopterin guanine dinucleotide synthase (single GDP) (BMOGDS1)
   Bis-molybdenum cofactor + GTP + H+ → Bis-molybdopterin mono-guanine dinucleotide + Diphosphate  (cytosol)
   Genes: WP_062417873.1 or WP_062417874.1

33. Bis-molybdopterin guanine dinucleotide synthase (BMOGDS2)
   Bis-molybdopterin mono-guanine dinucleotide + GTP + H+ → Bis-molybdopterin guanine dinucleotide + Diphosphate  (cytosol)
   Genes: WP_062417873.1 or WP_062417874.1

34. Molybdenum cofactor synthase (MOCOS)
   2 H+ + Molybdate + Adenylated molybdopterin → AMP + Cu2+ + H2O + Molybdenum cofactor  (cytosol)
   Genes: WP_062417913.1 or WP_082142823.1

35. Erythrose 4-phosphate dehydrogenase (E4PD), EC 1.2.1.72
   D-Erythrose 4-phosphate + H2O + NAD+ ⇌ 4-Phospho-D-erythronate + 2 H+ + NADH  (cytosol)
   Genes: WP_062418915.1

36. Erythronate 4-phosphate (4per) dehydrogenase (PERD), EC 1.1.1.290
   4-Phospho-D-erythronate + NAD+ ⇌ H+ + NADH + 2-Oxo-3-hydroxy-4-phosphobutanoate  (cytosol)

37. O-Phospho-4-hydroxy-L-threonine:2-oxoglutarate aminotransferase (OHPBAT), EC 2.6.1.52
   L-Glutamate + 2-Oxo-3-hydroxy-4-phosphobutanoate ⇌ 2-Oxoglutarate + O-Phospho-4-hydroxy-L-threonine  (cytosol)
   Genes: WP_062416864.1 or WP_062419088.1

38. 4-Hydroxy-L-threonine synthase (4HTHRS), EC 4.2.3.1
   H2O + O-Phospho-4-hydroxy-L-threonine → 4-Hydroxy-L-threonine + Phosphate  (cytosol)
   Genes: WP_062419763.1

39. 4-Hydroxy-L-threonine kinase (4HTHRK), EC 2.7.1
   4-Hydroxy-L-threonine + ATP → ADP + H+ + O-Phospho-4-hydroxy-L-threonine  (cytosol)

40. FAD reductase (FADRx), EC 1.5.1.45
   FAD + H+ + NADH → FADH2 + NAD+  (cytosol)
   Genes: WP_062417881.1

41. GDP diphosphokinase (GDPDPK), EC 2.7.6.5
   ATP + GDP → AMP + H+ + Guanosine 3',5'-bis(diphosphate)  (cytosol)
   Genes: WP_062418660.1

42. Guanosine-3',5'-bis(diphosphate) 3'-diphosphatase (PPGPPDP), EC 3.1.7.2
   H2O + Guanosine 3',5'-bis(diphosphate) → GDP + Diphosphate  (cytosol)

43. Glutathione oxidoreductase (GTHOr), EC 1.8.1.7
   Oxidized glutathione + H+ + NADPH ⇌ 2 Reduced glutathione + NADP+  (cytosol)

44. GTP cyclohydrolase I (GTPCI), EC 3.5.4.16
   GTP + H2O → 2-Amino-4-hydroxy-6-(erythro-1,2,3-trihydroxypropyl)dihydropteridine triphosphate + Formate + H+  (cytosol)
   Genes: WP_082142768.1

45. Dihydroneopterin triphosphate pyrophosphatase (DNTPPA), EC 3.6.1.67
   2-Amino-4-hydroxy-6-(erythro-1,2,3-trihydroxypropyl)dihydropteridine triphosphate + H2O → Dihydroneopterin monophosphate + H+ + Diphosphate  (cytosol)
   Genes: WP_062417106.1 or WP_062418642.1 or WP_062419979.1 or WP_075071329.1

46. Dihydroneopterin monophosphate dephosphorylase (DNMPPA), EC 3.6.1.-
   Dihydroneopterin monophosphate + H2O → Dihydroneopterin + Phosphate  (cytosol)
   Genes: WP_062417106.1 or WP_075071329.1

47. Dihydroneopterin aldolase reversible (DHNPA2r), EC 4.1.2.25
   Dihydroneopterin ⇌ 6-hydroxymethyl dihydropterin + Glycolaldehyde  (cytosol)
   Genes: WP_062418602.1

48. 6-hydroxymethyl-dihydropterin pyrophosphokinase (HPPK2), EC 2.7.6.3
   6-hydroxymethyl dihydropterin + ATP → 6-hydroxymethyl-dihydropterin pyrophosphate + AMP + H+  (cytosol)
   Genes: WP_075070964.1

49. GTP diphosphokinase (GTPDPK), EC 2.7.6.5
   ATP + GTP → AMP + Guanosine 3'-diphosphate 5'-triphosphate + H+  (cytosol)
   Genes: WP_062418660.1 or WP_062419658.1

50. Guanosine 3'-diphosphate 5'-triphosphate 3'-diphosphatase (GDPTPDP), EC 3.1.7.2
   Guanosine 3'-diphosphate 5'-triphosphate + H2O → GTP + Diphosphate  (cytosol)

51. NAD diphosphatase (NADDP), EC 3.6.1.9
   H2O + NAD+ → AMP + 2 H+ + NMN  (cytosol)
   Genes: WP_062418823.1

52. Nicotinamide-nucleotide adenylyltransferase (NMNAT), EC 2.7.7.18
   ATP + H+ + NMN → NAD+ + Diphosphate  (cytosol)
   Genes: WP_082142848.1

53. NAD kinase (NADK), EC 2.7.1.23
   ATP + NAD+ → ADP + H+ + NADP+  (cytosol)
   Genes: WP_062416747.1

54. NAD synthase (nh3) (NADS1), EC 6.3.1.5
   ATP + Deamino-NAD+ + Ammonium → AMP + H+ + NAD+ + Diphosphate  (cytosol)
   Genes: WP_062420000.1 and WP_082143000.1

55. Nicotinamidase (NNAM), EC 3.5.1.19
   H2O + Nicotinamide → Nicotinate + Ammonium  (cytosol)
   Genes: WP_062419746.1

56. Pantothenate kinase (PNTK), EC 2.7.1.33
   ATP + (R)-Pantothenate → D-4'-Phosphopantothenate + ADP + H+  (cytosol)
   Genes: WP_062418249.1 or WP_062418763.1

57. Phosphopantothenate-cysteine ligase (PPNCL2), EC 6.3.2.5
   D-4'-Phosphopantothenate + CTP + L-Cysteine → N-((R)-4-Phosphopantothenoyl)-L-cysteine + CMP + H+ + Diphosphate  (cytosol)
   Genes: WP_062418252.1

58. Phosphopantothenoylcysteine decarboxylase (PPCDC), EC 4.1.1.36
   N-((R)-4-Phosphopantothenoyl)-L-cysteine + H+ → CO2 + Pantetheine 4'-phosphate  (cytosol)
   Genes: WP_062418252.1

59. Pantetheine-phosphate adenylyltransferase (PTPATi), EC 2.7.7.3
   ATP + H+ + Pantetheine 4'-phosphate → Dephospho-CoA + Diphosphate  (cytosol)
   Genes: WP_062418317.1

60. Dephospho-CoA kinase (DPCOAK), EC 2.7.1.24
   ATP + Dephospho-CoA → ADP + CoA + H+  (cytosol)
   Genes: WP_075071134.1

61. Pyridoxal kinase (PYDXK), EC 2.7.1.35
   ATP + Pyridoxal → ADP + H+ + Pyridoxal 5'-phosphate  (cytosol)

62. Riboflavin kinase (RBFK), EC 2.7.1.26
   ATP + Riboflavin → ADP + FMN + H+  (cytosol)
   Genes: WP_062417894.1

63. FMN adenylyltransferase (FMNAT), EC 2.7.7.2
   ATP + FMN + H+ → FAD + Diphosphate  (cytosol)
   Genes: WP_062417894.1

64. Thiamine kinase (TMK), EC 2.7.1.89
   ATP + Thiamin → ADP + H+ + Thiamin monophosphate  (cytosol)

65. Thiamine-phosphate kinase (TMPK), EC 2.7.4.16
   ATP + Thiamin monophosphate → ADP + Thiamine diphosphate  (cytosol)